Pathway: Terpenoid backbone biosynthesis - Entomospira entomophila
KEGG pathway eet00900
Organism: Entomospira entomophila (Prokaryotes > Bacteria > Spirochaetota > Entomospira)
The steps and any description are KEGG's general ones. This genome's genes are matched to them by orthology.
Only part of this genome's gene assignments is listed here.
Class: Metabolism > Metabolism of terpenoids and polyketides

C5 isoprenoid biosynthesis, non-mevalonate pathway (module M00096, partly present):
1. D-Glyceraldehyde 3-phosphate + Pyruvate <=> 1-Deoxy-D-xylulose 5-phosphate. Pyruvate + D-Glyceraldehyde 3-phosphate <=> 1-Deoxy-D-xylulose 5-phosphate + CO2 (R05636, EC 2.2.1.7). Catalysed by 1-deoxy-D-xylulose-5-phosphate synthase: PVA45_06900.
2. 1-Deoxy-D-xylulose 5-phosphate => 2-C-Methyl-D-erythritol 4-phosphate. Reaction R05688.
3. 2-C-Methyl-D-erythritol 4-phosphate => 4-(Cytidine 5'-diphospho)-2-C-methyl-D-erythritol. 2-C-Methyl-D-erythritol 4-phosphate + CTP <=> 4-(Cytidine 5'-diphospho)-2-C-methyl-D-erythritol + Diphosphate (R05633, EC 2.7.7.60). Catalysed by 2-C-methyl-D-erythritol 4-phosphate cytidylyltransferase / 2-C-methyl-D-erythritol 2,4-cyclodiphosphate synthase: PVA45_01325.
4. 4-(Cytidine 5'-diphospho)-2-C-methyl-D-erythritol => 2-Phospho-4-(cytidine 5'-diphospho)-2-C-methyl-D-erythritol. 4-(Cytidine 5'-diphospho)-2-C-methyl-D-erythritol + ATP <=> 2-Phospho-4-(cytidine 5'-diphospho)-2-C-methyl-D-erythritol + ADP (R05634, EC 2.7.1.148). Catalysed by 4-diphosphocytidyl-2-C-methyl-D-erythritol kinase: ispE (PVA45_06845).
5. 2-Phospho-4-(cytidine 5'-diphospho)-2-C-methyl-D-erythritol => 2-C-Methyl-D-erythritol 2,4-cyclodiphosphate. 2-Phospho-4-(cytidine 5'-diphospho)-2-C-methyl-D-erythritol <=> 2-C-Methyl-D-erythritol 2,4-cyclodiphosphate + CMP (R05637, EC 4.6.1.12). Catalysed by 2-C-methyl-D-erythritol 2,4-cyclodiphosphate synthase: ispF (PVA45_01320); 2-C-methyl-D-erythritol 4-phosphate cytidylyltransferase / 2-C-methyl-D-erythritol 2,4-cyclodiphosphate synthase: PVA45_01325.
6. 2-C-Methyl-D-erythritol 2,4-cyclodiphosphate => 1-Hydroxy-2-methyl-2-butenyl 4-diphosphate. 2-C-Methyl-D-erythritol 2,4-cyclodiphosphate + 2 Reduced ferredoxin <=> 1-Hydroxy-2-methyl-2-butenyl 4-diphosphate + H2O + 2 Oxidized ferredoxin (R08689, EC 1.17.7.1). Catalysed by (E)-4-hydroxy-3-methylbut-2-enyl-diphosphate synthase: ispG (PVA45_00045). Alternatively: 1-Hydroxy-2-methyl-2-butenyl 4-diphosphate + H2O + Oxidized flavodoxin <=> 2-C-Methyl-D-erythritol 2,4-cyclodiphosphate + Reduced flavodoxin (R10859, EC 1.17.7.3). Catalysed by (E)-4-hydroxy-3-methylbut-2-enyl-diphosphate synthase: ispG.
7. 1-Hydroxy-2-methyl-2-butenyl 4-diphosphate => Isopentenyl diphosphate. 1-Hydroxy-2-methyl-2-butenyl 4-diphosphate + 2 Reduced ferredoxin + 2 H+ <=> Isopentenyl diphosphate + 2 Oxidized ferredoxin + H2O (R05884, EC 1.17.7.4). Catalysed by 4-hydroxy-3-methylbut-2-en-1-yl diphosphate reductase: ispH (PVA45_03800).
8. Isopentenyl diphosphate <=> Dimethylallyl diphosphate. Reaction R01123.

Further reactions:
* 1-Hydroxy-2-methyl-2-butenyl 4-diphosphate => Dimethylallyl diphosphate. Dimethylallyl diphosphate + 2 Oxidized ferredoxin + H2O <=> 1-Hydroxy-2-methyl-2-butenyl 4-diphosphate + 2 Reduced ferredoxin + 2 H+ (R08210, EC 1.17.7.4). Catalysed by 4-hydroxy-3-methylbut-2-en-1-yl diphosphate reductase: ispH.
* trans,trans-Farnesyl diphosphate => di-trans,poly-cis-Undecaprenyl diphosphate. trans,trans-Farnesyl diphosphate + 8 Isopentenyl diphosphate <=> di-trans,poly-cis-Undecaprenyl diphosphate + 8 Diphosphate (R06447, EC 2.5.1.31). Catalysed by undecaprenyl diphosphate synthase: uppS (PVA45_00090).
